512402.5 (emmamglass/ProbioticsAndWomensHealth): Nitrogen metabolism
Organism: Mycobacterium heraklionense
7 reactions and 23 genes.
The model file names no subsystems; reactions are grouped by the subsystem or pathway that their identifiers have in BiGG, VMH, KEGG or MetaCyc, so a group may be only a fragment of its pathway.
The model names genes by KEGG entries, such as mmae:MMARE11_16400. These are probably homologs, not this organism's own genes.

1. ethylnitronate:oxygen 2-oxidoreductase (nitrite-forming), EC 1.13.12.16
   Ethylnitronate + FMNH2 + O2 + H+ ⇌ FMN + Acetaldehyde + Nitrite + H2O  (cytosol)
   Genes: mmae:MMARE11_16400 or amij:EQM06_11510 or abut:Ami103574_14870 or cak:Caul_5309 or mhib:MHIB_18550 or tbh:Tbon_12450 or reh:H16_B0658 or rey:O5Y_27695 or mmin:MMIN_02400 or reh:H16_B0364

2. ammonium-hydroxide:NADP+ oxidoreductase, EC 1.7.1.4
   3 NADH + 4 H+ + Nitrite → NH4OH + H2O + 3 NAD  (cytosol)
   Genes: tmo:TMO_2148 or mmin:MMIN_19710 or mmin:MMIN_19720 or mhib:MHIB_28800 or mnv:MNVI_09550

3. Nitrite Reductase (No-Forming), EC 1.7.2.1
   H+ + Nitrite + Cytochrome c2+ ⇌ NO + H2O + Cytochrome c3+  (cytosol)
   Genes: mter:4434518_01307

4. Nitric-Oxide:Oxidized Azurin Oxidoreductase, EC 1.7.2.1
   Oxidized azurin + H2O + NO ⇌ Reduced azurin + H+ + Nitrite  (cytosol)
   Genes: mter:4434518_01307

5. reduced ferredoxin:dinitrogen oxidoreductase (ATP-hydrolysing), EC 1.18.6.1
   N2 + 16 H2O + 16 ATP + 8 Reducedferredoxin ⇌ 16 ADP + 16 Phosphate + 2 NH3 + 6 H+ + 8 Oxidizedferredoxin + H2  (cytosol)
   Genes: cpat:CLPA_c33550 or geo:Geob_2455

6. Cyanate Lyase, EC 4.2.1.104
   Cyanate + H+ + H2CO3 ⇌ CO2 + Carbamate  (cytosol)
   Genes: mmin:MMIN_23220

7. ATP:carbamate phosphotransferase, EC 2.7.2.2
   Carbamate + ATP ⇌ ADP + Carbamoylphosphate  (cytosol)
   Genes: mhib:MHIB_17630 or haxi:HAALTHF_04080n or fsy:FsymDg_3316 or mmin:MMIN_00170

Genes: mmae:MMARE11_16400, amij:EQM06_11510, abut:Ami103574_14870, cak:Caul_5309, mhib:MHIB_18550, tbh:Tbon_12450, reh:H16_B0658, rey:O5Y_27695, mmin:MMIN_02400, reh:H16_B0364, tmo:TMO_2148, mmin:MMIN_19710, mmin:MMIN_19720, mhib:MHIB_28800, mnv:MNVI_09550, mhib:MHIB_17630, haxi:HAALTHF_04080n, fsy:FsymDg_3316, mmin:MMIN_00170, cpat:CLPA_c33550, geo:Geob_2455, mmin:MMIN_23220, mter:4434518_01307